Organism: Jejuibacter calystegiae. Proteins placed by automatic annotation (unreviewed entries).

Sub-pathway: dUMP from dCTP (dUTP route)
Step 1 of 2: dCTP deaminase (EC 3.5.4.13). Genes: dcd (FEM41_21625, A0A4P8YMJ4)
  dCTP + H2O + H(+) = dUTP + NH4(+) [RHEA:22680]
Step 2 of 2: dUTP diphosphatase (EC 3.6.1.23). Genes: dut (FEM41_06025, A0A4P8YNZ5)
  dUTP + H2O = dUMP + diphosphate + H(+) [RHEA:10248]

Pathway: dUMP biosynthesis (pyrimidine metabolism) in Jejuibacter calystegiae.
